Cysteine and methionine metabolism - Aquihabitans daechungensis
KEGG pathway adae00270
Organism: Aquihabitans daechungensis (Prokaryotes > Bacteria > Actinomycetota > Aquihabitans)
Genes are placed on KEGG's reference pathway by orthology. The organism may not use every step.
Only part of this genome's gene assignments is listed here.
Class: Metabolism > Amino acid metabolism

Methionine degradation (module M00035, partly present)
1) L-Methionine => S-Adenosyl-L-methionine. Orthophosphate + Diphosphate + S-Adenosyl-L-methionine <=> ATP + L-Methionine + H2O (R00177, EC 2.5.1.6). Catalysed by S-adenosylmethionine synthetase: metK (ACE2AJ_02295).
2) S-Adenosyl-L-methionine => S-Adenosyl-L-homocysteine. Reaction R04858.
3) S-Adenosyl-L-homocysteine => L-Homocysteine. S-Adenosyl-L-homocysteine + H2O <=> Adenosine + L-Homocysteine (R00192, EC 3.13.2.1). Catalysed by adenosylhomocysteinase: ahcY (ACE2AJ_17805).
4) L-Serine + L-Homocysteine => L-Cystathionine. Reaction R01290.

Further reactions
* 5'-Methylthioadenosine => S-Methyl-5-thio-D-ribose 1-phosphate. 5'-Methylthioadenosine + Orthophosphate <=> Adenine + S-Methyl-5-thio-D-ribose 1-phosphate (R01402, EC 2.4.2.28). Catalysed by 5'-methylthioadenosine phosphorylase: ACE2AJ_15685.
* L-Homocysteine => L-Methionine. 5-Methyltetrahydrofolate + L-Homocysteine <=> Tetrahydrofolate + L-Methionine (R00946, EC 2.1.1.13). Catalysed by 5-methyltetrahydrofolate--homocysteine methyltransferase: metH (ACE2AJ_17590).
* 2-Oxobutanoate <=> (S)-2-Aminobutanoate. (S)-2-Aminobutanoate + 2-Oxoglutarate <=> 2-Oxobutanoate + L-Glutamate (R10991, EC 2.6.1.42). Catalysed by branched-chain amino acid aminotransferase: ACE2AJ_16675.
* O-Phospho-L-serine <=> 3-Phosphonooxypyruvate. O-Phospho-L-serine + 2-Oxoglutarate <=> 3-Phosphonooxypyruvate + L-Glutamate (R04173, EC 2.6.1.52). Catalysed by phosphoserine aminotransferase: serC (ACE2AJ_16520).
